Tricarboxylic acid cycle in Profundibacter amoris

Class: Carbohydrate metabolism. Proteins placed by automatic annotation (unreviewed entries).

Sub-pathway: isocitrate from oxaloacetate
Step 1 of 2: citrate synthase (unknown stereospecificity) (EC 2.3.3.16); citrate (Si)-synthase (EC 2.3.3.1). Genes: BAR1_03750 (A0A347UE43), gltA (BAR1_09945, A0A347UH93)
  oxaloacetate + acetyl-CoA + H2O = citrate + CoA + H(+) [RHEA:16845]
Step 2 of 2: aconitate hydratase (EC 4.2.1.3); 2-methylisocitrate dehydratase (EC 4.2.1.99). Genes: acnA (BAR1_06140, A0A347UFC3)
  citrate = D-threo-isocitrate [RHEA:10336]
  (2S,3R)-3-hydroxybutane-1,2,3-tricarboxylate = 2-methyl-cis-aconitate + H2O [RHEA:17941]

Sub-pathway: succinate from succinyl-CoA (ligase route)
Step 1 of 1: succinate--CoA ligase (ADP-forming) (EC 6.2.1.5); succinate--CoA ligase (GDP-forming) (EC 6.2.1.4). Genes: sucD (BAR1_14430, A0A347UJJ2)
  succinate + ATP + CoA = succinyl-CoA + ADP + phosphate [RHEA:17661]
  GTP + succinate + CoA = succinyl-CoA + GDP + phosphate [RHEA:22120]
Step 1 of 1: succinate--CoA ligase (ADP-forming) (EC 6.2.1.5); succinate--CoA ligase (GDP-forming) (EC 6.2.1.4); malate--CoA ligase (EC 6.2.1.9). Genes: sucC (BAR1_14415, A0A347UJI9)
  succinate + ATP + CoA = succinyl-CoA + ADP + phosphate [RHEA:17661]
  GTP + succinate + CoA = succinyl-CoA + GDP + phosphate [RHEA:22120]
  (S)-malate + ATP + CoA = (S)-malyl-CoA + ADP + phosphate [RHEA:26193]

Sub-pathway: fumarate from succinate (eukaryal route)
Step 1 of 1: succinate dehydrogenase (EC 1.3.5.1). Genes: BAR1_14345 (A0A347UJH5), BAR1_14360 (A0A347UJH8)
  a quinone + succinate = fumarate + a quinol [RHEA:40523]

Sub-pathway: (S)-malate from fumarate
Step 1 of 1: fumarate hydratase (EC 4.2.1.2). Genes: fumC (BAR1_06755, A0A347UFM9)
  (S)-malate = fumarate + H2O [RHEA:12460]

Not placed at a step:
Other members. Genes: sdhD (BAR1_14365, A0A347UJH9)
